Pathway: Pantothenate and CoA biosynthesis - Desulfovibrio fairfieldensis
KEGG pathway dfi00770
Organism: Desulfovibrio fairfieldensis (Prokaryotes > Bacteria > Thermodesulfobacteriota > Desulfovibrio)
Projected from a reference pathway through KEGG orthologs, so not all of it need apply to this organism.
Class: Metabolism > Metabolism of cofactors and vitamins

[Pantothenate biosynthesis, valine/L-aspartate => pantothenate (module M00119, partly present)]
(1) L-Valine <=> 3-Methyl-2-oxobutanoic acid. L-Valine + 2-Oxoglutarate <=> 3-Methyl-2-oxobutanoic acid + L-Glutamate (R01214, EC 2.6.1.42). Catalysed by branched-chain amino acid aminotransferase: AXF13_11265, AXF13_12755.
(2) 3-Methyl-2-oxobutanoic acid => 2-Dehydropantoate. 5,10-Methylenetetrahydrofolate + 3-Methyl-2-oxobutanoic acid + H2O <=> Tetrahydrofolate + 2-Dehydropantoate (R01226, EC 2.1.2.11). Catalysed by 3-methyl-2-oxobutanoate hydroxymethyltransferase: AXF13_12795.
(3) 2-Dehydropantoate <=> (R)-Pantoate. Reaction R02472. No gene is listed for this step.
(4) New starting compound: L-Aspartate => beta-Alanine. L-Aspartate <=> beta-Alanine + CO2 (R00489, EC 4.1.1.11). Catalysed by aspartate 1-decarboxylase: AXF13_05585.
(5) (R)-Pantoate + beta-Alanine => Pantothenate. ATP + (R)-Pantoate + beta-Alanine <=> AMP + Diphosphate + Pantothenate (R02473, EC 6.3.2.1). Catalysed by pantoate--beta-alanine ligase: AXF13_14360.

[Further reactions]
* D-4'-Phosphopantothenate => (R)-4'-Phosphopantothenoyl-L-cysteine. CTP + D-4'-Phosphopantothenate + L-Cysteine <=> CMP + Diphosphate + (R)-4'-Phosphopantothenoyl-L-cysteine (R04231, EC 6.3.2.5). Catalysed by phosphopantothenoylcysteine decarboxylase / phosphopantothenate---cysteine ligase: AXF13_14910.
* (R)-4'-Phosphopantothenoyl-L-cysteine => Pantetheine 4'-phosphate. (R)-4'-Phosphopantothenoyl-L-cysteine <=> Pantetheine 4'-phosphate + CO2 (R03269, EC 4.1.1.36). Catalysed by phosphopantothenoylcysteine decarboxylase / phosphopantothenate---cysteine ligase: AXF13_14910.
* Pantetheine 4'-phosphate <=> Dephospho-CoA. ATP + Pantetheine 4'-phosphate <=> Diphosphate + Dephospho-CoA (R03035, EC 2.7.7.3). Catalysed by pantetheine-phosphate adenylyltransferase: AXF13_01080.
* Pantothenate => D-4'-Phosphopantothenate. ATP + Pantothenate <=> ADP + D-4'-Phosphopantothenate (R03018, EC 2.7.1.33). Catalysed by type III pantothenate kinase: AXF13_15025.
* Pantetheine 4'-phosphate <=> Dephospho-CoA. Dephospho-CoA + H2O <=> Pantetheine 4'-phosphate + AMP (R03036, EC 3.6.1.9). Catalysed by nucleoside triphosphate diphosphatase: AXF13_01820.
* CoA + Apo-[acyl-carrier protein] => Acyl-carrier protein + Adenosine 3',5'-bisphosphate. CoA + Apo-[acyl-carrier protein] <=> Adenosine 3',5'-bisphosphate + Acyl-carrier protein (R01625, EC 2.7.8.7, 2.7.8.-). Catalysed by holo-[acyl-carrier protein] synthase: acpS (AXF13_06080); 4'-phosphopantetheinyl transferase: AXF13_05290, AXF13_09740.
* Pyruvate => (S)-2-Acetolactate. (S)-2-Acetolactate + CO2 <=> 2 Pyruvate (R00226, EC 2.2.1.6). Catalysed by acetolactate synthase I/II/III large subunit: AXF13_01640; acetolactate synthase I/III small subunit: AXF13_01645.
* (S)-2-Acetolactate => (R)-2,3-Dihydroxy-3-methylbutanoate. (R)-2,3-Dihydroxy-3-methylbutanoate + NADP+ <=> (S)-2-Acetolactate + NADPH + H+ (R04439, EC 1.1.1.86). Catalysed by ketol-acid reductoisomerase: AXF13_01650.
* (R)-2,3-Dihydroxy-3-methylbutanoate => 3-Methyl-2-oxobutanoic acid. (R)-2,3-Dihydroxy-3-methylbutanoate <=> 3-Methyl-2-oxobutanoic acid + H2O (R04441, EC 4.2.1.9). Catalysed by dihydroxy-acid dehydratase: AXF13_14740.
* Pantetheine => Pantetheine 4'-phosphate. ATP + Pantetheine <=> ADP + Pantetheine 4'-phosphate (R02971, EC 2.7.1.33). Catalysed by type III pantothenate kinase: AXF13_15025.
* N-((R)-Pantothenoyl)-L-cysteine => (R)-4'-Phosphopantothenoyl-L-cysteine. ATP + N-((R)-Pantothenoyl)-L-cysteine <=> ADP + (R)-4'-Phosphopantothenoyl-L-cysteine (R04391, EC 2.7.1.33). Catalysed by type III pantothenate kinase: AXF13_15025.

[Modules complete in this genome]
* Valine/isoleucine biosynthesis, pyruvate => valine / 2-oxobutanoate => isoleucine (M00019)
